Pyrimidine catabolism in Devosia psychrophila Cr7 05
Subsystem of EMBL GEMs Devosia psychrophila Cr7 05, a genome-scale metabolic model of Devosia psychrophila Cr7 05. It holds 3 reactions and 2 genes.
The model file names no subsystems; reactions are grouped by the subsystem or pathway that their identifiers have in BiGG, VMH, KEGG or MetaCyc, so a group may be only a fragment of its pathway.

- 5,6-dihydrouracil + H2O -> H+ + N-Carbamoyl-beta-alanine in the cytosol. Dihydropyrimidinase (5,6-dihydrouracil) (EC 3.5.2.2), no gene assigned.
- 2 H+ + H2O + N-Carbamoyl-beta-alanine -> Beta-Alanine + CO2 + Ammonium in the cytosol. B-ureidopropionase (EC 3.5.1.6), encoded by WP_046171030.1.
- 5,6-dihydrouracil + NADP+ <-> H+ + NADPH + Uracil in the cytosol. Dihydrouracil dehydrogenase (NADP) (EC 1.3.1.2), encoded by WP_046169917.1.